Pyridoxal 5'-phosphate biosynthesis in Orenia marismortui

Class: Cofactor biosynthesis. Proteins placed by automatic annotation (unreviewed entries).

Member: pyridoxal 5'-phosphate synthase (glutamine hydrolyzing) (EC 4.3.3.6). Genes: pdxS (C7959_105101, A0A4R8H9J7)
  aldehydo-D-ribose 5-phosphate + D-glyceraldehyde 3-phosphate + L-glutamine = pyridoxal 5'-phosphate + L-glutamate + phosphate + 3 H2O + H(+) [RHEA:31507]
Member: pyridoxal 5'-phosphate synthase (glutamine hydrolyzing) (EC 4.3.3.6); glutaminase (EC 3.5.1.2). Genes: pdxT (C7959_105100, A0A4R8H0A6)
  aldehydo-D-ribose 5-phosphate + D-glyceraldehyde 3-phosphate + L-glutamine = pyridoxal 5'-phosphate + L-glutamate + phosphate + 3 H2O + H(+) [RHEA:31507]
  L-glutamine + H2O = L-glutamate + NH4(+) [RHEA:15889]
